Osmoregulated periplasmic glucan (OPG) biosynthesis in Zhengella mangrovi

Class: Glycan metabolism. Proteins placed by automatic annotation (unreviewed entries).

Other members. Genes: CSC94_16580 (A0A2G1QKD8)
